Protein export - Ovis aries (sheep)
KEGG pathway oas03060
Organism: Ovis aries (sheep) (Eukaryotes > Animals > Mammals > Artiodactyla)
The steps and any description are KEGG's general ones. This genome's genes are matched to them by orthology.
Class: Genetic Information Processing > Folding, sorting and degradation

The protein export is the active transport of proteins from the cytoplasm to the exterior of the cell, or to the periplasmic compartment in Gram-negative bacteria. The sec dependent pathway is the general protein export system that transports newly synthesized proteins into or across the cell membrane. The translocation channel is formed from a conserved trimeric membrane protein complex, called the Sec61/SecY complex. The twin-arginine translocation (Tat) pathway is another protein transport system that transports folded proteins in bacteria, archaea, and chloroplasts. Many Tat systems comprise three functionally different membrane proteins, TatA, TatB, and TatC, but TatA and TatE seem to have overlapping functions, with TatA having by far the more important role.

Genes
  GET3 (101106257): ATPase GET3 [K01551; EC 7.3.2.7, 7.3.-.-]
  SRP14 (100135456): signal recognition particle subunit SRP14 [K03104]
  SRP19 (101104068): signal recognition particle subunit SRP19 [K03105]
  101118904: signal recognition particle subunit SRP54 isoform X1 [K03106; EC 3.6.5.4]
  SRP68 (101106535): signal recognition particle subunit SRP68 [K03107]
  SRP72 (101109358): signal recognition particle subunit SRP72 [K03108]
  SRP9 (101110607): signal recognition particle subunit SRP9 [K03109]
  OXA1L (101105503): YidC/Oxa1 family membrane protein insertase [K03217]
  114117822: protein transport protein Sec61 subunit gamma-like [K07342]
  SEC61B (101102793): protein transport protein Sec61 subunit beta [K09481]
  114113665: protein transport protein Sec61 subunit beta-like [K09481]
  HSPA5 (780447): endoplasmic reticulum chaperone BiP [K09490; EC 5.6.1.10]
  SEC63 (101118280): translocation protein SEC63 [K09540]
  IMMP1L (101119503): mitochondrial inner membrane protease subunit 1 [K09647; EC 3.4.21.-]
  IMMP2L (101113581): mitochondrial inner membrane protease subunit 2 [K09648; EC 3.4.21.-]
  SEC61A2 (101108676): protein transport protein Sec61 subunit alpha isoform X1 [K10956]
  SEC61A1 (101114060): protein transport protein Sec61 subunit alpha [K10956]
  SEC62 (101119522): translocation protein SEC62 [K12275]
  SPCS1 (101110797): signal peptidase complex subunit 1 [K12946; EC 3.4.-.-]
  SPCS2 (101107383): signal peptidase complex subunit 2 [K12947; EC 3.4.-.-]
  SPCS3 (101105386): signal peptidase complex subunit 3 [K12948; EC 3.4.-.-]
  SEC11A (101108862): signal peptidase complex catalytic subunit SEC11A isoform X2 [K13280; EC 3.4.21.89]
  SEC11C (101116789): signal peptidase complex catalytic subunit SEC11C isoform X2 [K13280; EC 3.4.21.89]
  SRPRA (101113709): signal recognition particle receptor subunit alpha [K13431]
  SGTA (101119816): small glutamine-rich tetratricopeptide repeat-containing protein alpha isoform X1 [K16365]
  GET1 (101122827): guided entry of tail-anchored proteins factor 1 isoform X1 [K22384]
  GET4 (101115424): Golgi to ER traffic protein 4 [K23387]
  UBL4B (101104956): ubiquitin-like protein 4 [K23388]
  UBL4A (101118855): ubiquitin-like protein 4 [K23388]
  BAG6 (100135439): large proline-rich protein BAG6 [K23390]
  TMEM208 (101112754): transmembrane protein 208 isoform X2 [K27164]
